Clusters of the STRING functional association network
Organism: Saccharolobus islandicus REY15A

Amide transport, and Solute-binding protein family 5: SIRE_RS12815, SIRE_RS12820, SIRE_RS12825, SIRE_RS12830, SIRE_RS12835
Amide transport, and Solute-binding protein family 5: SIRE_RS11155, SIRE_RS11160, SIRE_RS11165, SIRE_RS11170, SIRE_RS11175
Oligopeptide/dipeptide transporter, C-terminal region, and ABC transporter type 1, GsiC-like, N-terminal domain: SIRE_RS13060, SIRE_RS13065, SIRE_RS13070, SIRE_RS13075, SIRE_RS13080
Mixed, incl. Quorum sensing, and Response to virus: SIRE_RS02130, SIRE_RS02135, SIRE_RS02140, SIRE_RS02145, SIRE_RS02150, SIRE_RS02155, SIRE_RS02160, SIRE_RS02170, SIRE_RS02175, SIRE_RS02185, SIRE_RS02190, SIRE_RS02195, SIRE_RS02200
Mixed, incl. Amide transport, and Solute-binding protein family 5: SIRE_RS02130, SIRE_RS02135, SIRE_RS02140, SIRE_RS02145, SIRE_RS02150, SIRE_RS02155
Mixed, incl. Response to virus, and ABC transporter-like, ATP-binding domain: SIRE_RS02170, SIRE_RS02175, SIRE_RS02185, SIRE_RS02190, SIRE_RS02195, SIRE_RS02200
Protein targeting: srp54, secY, ftsY, secE, srp19
Mixed, incl. HAD hydrolase, subfamily IA, and Methyltransferase type 11: SIRE_RS03425, SIRE_RS03430, SIRE_RS03435, SIRE_RS03440, SIRE_RS03445, SIRE_RS06510
Mixed, incl. Thiamine pyrophosphate enzyme, and Nucleotidyltransferase superfamily: SIRE_RS09355, SIRE_RS09360, SIRE_RS09365, SIRE_RS09370, SIRE_RS09375
ABC transporters, and TatD related DNase: glcS, SIRE_RS04755, SIRE_RS05390, SIRE_RS05395, SIRE_RS05400, SIRE_RS05405, SIRE_RS05420, SIRE_RS05425, SIRE_RS05500, SIRE_RS05505, SIRE_RS05510, SIRE_RS05515, SIRE_RS08295, glcV, glcU, glcT, SIRE_RS15145, SIRE_RS11910, SIRE_RS11915, SIRE_RS12565, SIRE_RS12570
ABC transporters: glcS, SIRE_RS04755, SIRE_RS05500, SIRE_RS05505, SIRE_RS05510, SIRE_RS05515, glcV, glcU, glcT, SIRE_RS15145, SIRE_RS12565, SIRE_RS12570
ABC transporters: glcS, glcV, glcU, glcT
Molybdate/tungstate binding, C-terminal, and Sugar transport: SIRE_RS04755, SIRE_RS05500, SIRE_RS05505, SIRE_RS05510, SIRE_RS05515, SIRE_RS12565, SIRE_RS12570
TatD related DNase, and ABC transporters: SIRE_RS05395, SIRE_RS05400, SIRE_RS05405, SIRE_RS05420, SIRE_RS05425, SIRE_RS08295
Mixed, incl. Glycoside transport, and ABC-2 family transporter protein: panB, SIRE_RS00975, SIRE_RS00970, SIRE_RS00980, SIRE_RS00985, SIRE_RS01620, SIRE_RS01625, SIRE_RS01630, SIRE_RS03000, SIRE_RS03005, SIRE_RS04040, SIRE_RS04045, SIRE_RS04165, SIRE_RS04170, SIRE_RS04175, SiRe_0826, SiRe_0827, SIRE_RS04185, SIRE_RS04190, SIRE_RS04195, SIRE_RS04200, SiRe_0832, SIRE_RS05375, SIRE_RS05380, SIRE_RS05385, SIRE_RS09910, SIRE_RS09920, SIRE_RS09925, SIRE_RS09930, SIRE_RS09940, lrs14, SIRE_RS09950, SIRE_RS09955, SIRE_RS10570, SIRE_RS10575, SIRE_RS10580, tsaA, SIRE_RS10590, SIRE_RS10595, SIRE_RS10935, SIRE_RS10940, SIRE_RS12915, SIRE_RS12920, SIRE_RS12925, SIRE_RS13160
Mixed, incl. Glycoside transport, and ABC-2 family transporter protein: panB, SIRE_RS00975, SIRE_RS00970, SIRE_RS00980, SIRE_RS00985, SIRE_RS01620, SIRE_RS01625, SIRE_RS01630, SIRE_RS03000, SIRE_RS03005, SIRE_RS04040, SIRE_RS04045, SIRE_RS04165, SIRE_RS04170, SIRE_RS04175, SiRe_0826, SiRe_0827, SIRE_RS04185, SIRE_RS04190, SIRE_RS04195, SIRE_RS04200, SiRe_0832, SIRE_RS05375, SIRE_RS05380, SIRE_RS05385, SIRE_RS09910, SIRE_RS09920, SIRE_RS09925, SIRE_RS09930, SIRE_RS10590, SIRE_RS10595, SIRE_RS10935, SIRE_RS10940, SIRE_RS12915, SIRE_RS12920, SIRE_RS12925, SIRE_RS13160
Mixed, incl. Glycoside transport, and ABC-2 family transporter protein: panB, SIRE_RS00975, SIRE_RS00970, SIRE_RS00980, SIRE_RS00985, SIRE_RS01620, SIRE_RS01625, SIRE_RS01630, SIRE_RS03000, SIRE_RS03005, SIRE_RS04040, SIRE_RS04045, SiRe_0832, SIRE_RS09910, SIRE_RS09920, SIRE_RS09925, SIRE_RS09930, SIRE_RS10590, SIRE_RS10595, SIRE_RS10935, SIRE_RS10940, SIRE_RS12915, SIRE_RS12920, SIRE_RS12925, SIRE_RS13160
Mixed, incl. Glycoside transport, and ABC-2 family transporter protein: SIRE_RS01620, SIRE_RS01625, SIRE_RS01630, SIRE_RS03000, SIRE_RS03005, SIRE_RS04040, SIRE_RS04045, SiRe_0832, SIRE_RS10590, SIRE_RS10595, SIRE_RS10935, SIRE_RS10940, SIRE_RS12915, SIRE_RS12920, SIRE_RS12925, SIRE_RS13160
Glycoside transport, and ABC-2 family transporter protein: SIRE_RS01620, SIRE_RS01625, SIRE_RS01630, SIRE_RS03000, SIRE_RS03005, SIRE_RS04040, SIRE_RS04045, SiRe_0832, SIRE_RS10590, SIRE_RS10595, SIRE_RS13160
Glycoside transport, and ABC-2 family transporter protein: SIRE_RS03000, SIRE_RS03005, SIRE_RS10590, SIRE_RS10595, SIRE_RS13160
Ribosome biogenesis, and tRNA pseudouridine synthase B family: SIRE_RS00895, nop10, SIRE_RS05785, SIRE_RS05820, SIRE_RS06485, SIRE_RS07030, SIRE_RS07245, SIRE_RS08150, SIRE_RS08155, eif6, SIRE_RS08875, SIRE_RS08880, rps8e, SIRE_RS09555, map, rpl7ae
Mixed, incl. Preribosome, large subunit precursor, and RNA (C5-cytosine) methyltransferase: SIRE_RS00895, SIRE_RS06485, SIRE_RS07030, SIRE_RS07245, eif6, SIRE_RS08875, SIRE_RS08880, rps8e, SIRE_RS09555, map
Mixed, incl. Coenzyme A biosynthesis, and Lrp/AsnC ligand binding domain: panB, SIRE_RS00975, SIRE_RS00970, SIRE_RS00980, SIRE_RS00985
GTP binding domain, and Ribonucleoprotein complex binding: SIRE_RS00895, SIRE_RS07030, SIRE_RS07245, eif6, rps8e
Mixed, incl. Nitroreductase: SIRE_RS04165, SIRE_RS04170, SIRE_RS04175, SiRe_0826, SiRe_0827
Mixed, incl. 4Fe4S-binding SPASM domain, and Ketone catabolic process: nucS, SIRE_RS00130, SIRE_RS00135, SIRE_RS00140, SIRE_RS00570, SIRE_RS14630, SIRE_RS00575, SIRE_RS00580, SIRE_RS02765, SIRE_RS02770, SIRE_RS04585, SIRE_RS04590, SIRE_RS04595, SIRE_RS08905, SIRE_RS10380, SIRE_RS10385, SIRE_RS15140, SIRE_RS11620, SIRE_RS11625, SIRE_RS11630
Mixed, incl. 4Fe4S-binding SPASM domain, and Ketone catabolic process: SIRE_RS00570, SIRE_RS14630, SIRE_RS00575, SIRE_RS00580, SIRE_RS02765, SIRE_RS02770, SIRE_RS04585, SIRE_RS04590, SIRE_RS04595, SIRE_RS08905, SIRE_RS10380, SIRE_RS10385
4Fe4S-binding SPASM domain, and Ketone catabolic process: SIRE_RS02765, SIRE_RS02770, SIRE_RS04585, SIRE_RS04590, SIRE_RS04595, SIRE_RS08905
Mixed, incl. Oxidoreductase molybdopterin binding domain, and Helix-turn-helix domain: SIRE_RS00570, SIRE_RS14630, SIRE_RS00575, SIRE_RS00580, SIRE_RS10380, SIRE_RS10385
Mixed, incl. N-acetylneuraminate metabolic process, and Transposase, IS4-like: SIRE_RS00150, SIRE_RS13480, SIRE_RS13485, SIRE_RS13490, SIRE_RS13500
Mixed, incl. Six-hairpin glycosidase superfamily, and Cellulase activity: SIRE_RS00065, SIRE_RS00070, SIRE_RS00075, SIRE_RS00080, SIRE_RS00085, SIRE_RS00090, SIRE_RS00095, SIRE_RS00100, SIRE_RS00105, SIRE_RS00115, SIRE_RS03980, cpsA, SIRE_RS14890, SIRE_RS03995, SIRE_RS04000
Mixed, incl. Queuine tRNA-ribosyltransferase-like, and Helicase HerA, central domain: SIRE_RS00065, SIRE_RS00070, SIRE_RS00075, SIRE_RS00080, SIRE_RS00085, SIRE_RS00090
Mixed, incl. Cellulase activity, and Carboxypeptidase activity: SIRE_RS03980, cpsA, SIRE_RS14890, SIRE_RS03995, SIRE_RS04000
Mixed, incl. DNA N-glycosylase activity, and Serine hydrolase activity: SIRE_RS00400, SIRE_RS00405, udg, SIRE_RS00425, SIRE_RS00430, SIRE_RS02520, SIRE_RS05765, SIRE_RS05770, SIRE_RS07485, SIRE_RS14560, SIRE_RS15125, SIRE_RS07490, SIRE_RS09115, SIRE_RS09120, SIRE_RS11945, SIRE_RS11950, SIRE_RS11955
Mixed, incl. Prolyl oligopeptidase family, and ATPase, BadF/BadG/BcrA/BcrD type: SIRE_RS02520, SIRE_RS05765, SIRE_RS05770, SIRE_RS09115, SIRE_RS09120
Mixed, incl. DNA N-glycosylase activity, and DTXR-type HTH domain: SIRE_RS00400, SIRE_RS00405, udg, SIRE_RS00425, SIRE_RS00430, SIRE_RS11945, SIRE_RS11950, SIRE_RS11955
Mostly uncharacterized, incl. Sodium/solute symporter, and alanyl-tRNA aminoacylation: SIRE_RS00920, SIRE_RS00930, SIRE_RS00945, SIRE_RS01330, SIRE_RS01335, SIRE_RS01340, SIRE_RS01345, SIRE_RS01355, SIRE_RS07860, cdvB1/B2, alaXM, SIRE_RS07870, SIRE_RS09980, SIRE_RS09985, SIRE_RS09990
Pseudouridine synthesis, and snoRNA binding: nop10, SIRE_RS05785, SIRE_RS05820, SIRE_RS08150, SIRE_RS08155, rpl7ae
Mixed, incl. Sodium/solute symporter, and Protein of unknown function DUF3311: SIRE_RS01330, SIRE_RS01335, SIRE_RS01340, SIRE_RS01345, SIRE_RS01355
Mixed, incl. alanyl-tRNA aminoacylation, and Polysaccharide biosynthetic process: SIRE_RS00920, SIRE_RS00930, SIRE_RS00945, SIRE_RS07860, cdvB1/B2, alaXM, SIRE_RS07870
